NAD(+) biosynthesis in Xenorhabdus bovienii str. kraussei Quebec

Class: Cofactor biosynthesis. Proteins placed by automatic annotation (unreviewed entries).

Sub-pathway: nicotinate D-ribonucleotide from nicotinate
Step 1 of 1: nicotinate phosphoribosyltransferase (EC 6.3.4.21). Genes: pncB (XBKQ1_2650026, A0A077P7S5)
  5-phospho-alpha-D-ribose 1-diphosphate + nicotinate + ATP + H2O = nicotinate beta-D-ribonucleotide + ADP + phosphate + diphosphate [RHEA:36163]

Sub-pathway: deamido-NAD(+) from nicotinate D-ribonucleotide
Step 1 of 1: nicotinate-nucleotide adenylyltransferase (EC 2.7.7.18). Genes: nadD (XBKQ1_2520012, A0A077P6Y0)
  nicotinate beta-D-ribonucleotide + ATP + H(+) = deamido-NAD(+) + diphosphate [RHEA:22860]

Sub-pathway: NAD(+) from deamido-NAD(+) (L-Gln route)
Step 1 of 1: NAD(+) synthase (glutamine-hydrolyzing) (EC 6.3.5.1). Genes: nadE (XBKQ1_2600049, A0A077PI94)
  deamido-NAD(+) + L-glutamine + ATP + H2O = L-glutamate + AMP + diphosphate + NAD(+) + H(+) [RHEA:24384]
